Organism: Pigmentiphaga litoralis. Proteins placed by automatic annotation (unreviewed entries).

Sub-pathway: 2,5-dioxopentanoate from D-glucarate
Step 1 of 2: glucarate dehydratase (EC 4.2.1.40). Genes: FHW18_003503 (A0A7Y9IW93)
  D-glucarate = 5-dehydro-4-deoxy-D-glucarate + H2O [RHEA:14573]
Step 2 of 2: 5-dehydro-4-deoxyglucarate dehydratase (EC 4.2.1.41). Genes: FHW18_004338 (A0A7Y9IXQ6)
  5-dehydro-4-deoxy-D-glucarate + H(+) = 2,5-dioxopentanoate + CO2 + H2O [RHEA:24608]

Pathway: D-glucarate degradation (carbohydrate acid metabolism) in Pigmentiphaga litoralis.
